A KEGG organism pathway
Organism: Bacteroides fragilis YCH46 (Prokaryotes > Bacteria > Bacteroidota > Bacteroides)
The steps and any description are KEGG's general ones. This genome's genes are matched to them by orthology.

## Genes
- BF2377: 8-amino-7-oxononanoate synthase [K00654; EC 2.3.1.50]
- BF2010: putative aminopeptidase C [K01372; EC 3.4.22.40]
- BF4144: histidine ammonia-lyase [K01745; EC 4.3.1.3]

Name of this pathway: Cornified envelope formation - Bacteroides fragilis YCH46
KEGG pathway bfr04382
Class: Organismal Systems > Development and regeneration
